# ABC transporters - Streptomyces deccanensis
KEGG pathway sdec02010
Organism: Streptomyces deccanensis (Prokaryotes > Bacteria > Actinomycetota > Streptomyces)
The steps and any description are KEGG's general ones. This genome's genes are matched to them by orthology.
Class: Environmental Information Processing > Membrane transport

The ATP-binding cassette (ABC) transporters form one of the largest known protein families, and are widespread in bacteria, archaea, and eukaryotes. They couple ATP hydrolysis to active transport of a wide variety of substrates such as ions, sugars, lipids, sterols, peptides, proteins, and drugs. The structure of a prokaryotic ABC transporter usually consists of three components; typically two integral membrane proteins each having six transmembrane segments, two peripheral proteins that bind and hydrolyze ATP, and a periplasmic (or lipoprotein) substrate-binding protein. Many of the genes for the three components form operons as in fact observed in many bacterial and archaeal genomes. On the other hand, in a typical eukaryotic ABC transporter, the membrane spanning protein and the ATP-binding protein are fused, forming a multi-domain protein with the membrane-spanning domain (MSD) and the nucleotide-binding domain (NBD).

[Interactions and regulation (reference wiring, genes placed by orthology)]
* Orthophosphate is linked to the complex of pstB + pstA + pstC + pstS/L3078_25765 [pstS] (relation type not given).
* Teichoic acid is linked to the complex of L3078_18265 [tagH]/L3078_39005 [tagH] + L3078_18260 [tagG]/L3078_39000 [tagG] (relation type not given).
* Taurine is linked to the complex of L3078_01800 [tauB] + L3078_01790 [tauC] + L3078_01795 [tauA] (relation type not given).
* Alkanesulfonate is linked to the complex of L3078_06345 [ssuB] group (L3078_06345 [ssuB], L3078_15865 [ssuB], L3078_27605 [ssuB], L3078_35715 [ssuB]) + L3078_15860 [ssuC]/L3078_27610 [ssuC]/L3078_35710 [ssuC] + L3078_15855 [ssuA]/L3078_27615 [ssuA]/L3078_35720 [ssuA] (relation type not given).
* Oleandomycin is linked to the complex of L3078_13160 [oleC4] + L3078_13165 [oleC5] (relation type not given).
* Spermidine/Putrescine is linked to the complex of L3078_32720 [potA] + L3078_32725 [potB] + L3078_32730 [potC] + L3078_32665 [potD]/L3078_32715 [potD] (relation type not given).
* Thiamine is linked to the complex of L3078_32615 [thiQ] + L3078_32610 [thiP] + L3078_32605 [thiB] (relation type not given).
* Fe3+ is linked to the complex of L3078_16485 [afuC]/L3078_24670 [afuC]/L3078_43370 [afuC] + L3078_16480 [afuB]/L3078_24675 [afuB]/L3078_43375 [afuB] + L3078_16475 [afuA]/L3078_24680 [afuA]/L3078_43380 [afuA] (relation type not given).
* Molybdate is linked to the complex of L3078_36470 [modC] + modB + modA (relation type not given).
* L-Glutamate is linked to the complex of L3078_14725 [gluA]/L3078_33290 [gluA]/L3078_37305 [gluA] + L3078_14710 [gluD]/L3078_33275 [gluD] + L3078_14715 [gluC]/L3078_33280 [gluC] + L3078_14720 [gluB]/L3078_14730 [gluB]/L3078_33285 [gluB] (relation type not given).
* L-Arginine/L-Lysine/L-Histidine is linked to L3078_24195 [artR] (relation type not given).
* Maltose/Maltodextrin is linked to ugpC (relation type not given).
* Betaine/Choline/L-Proline is linked to the complex of L3078_09195 [proV]/L3078_42325 [proV] + L3078_09190 [proW]/L3078_42330 [proW] + L3078_09190 [proW]/L3078_42335 [proX] (relation type not given).
* Betaine/Choline/L-Proline is linked to the complex of L3078_05560 [opuA] + L3078_05550 [opuBD]/L3078_05555 [opuBD] + L3078_05545 [opuC] (relation type not given).
* Galactose oligosaccharide/Cyclomaltodextrin/Maltodextrin is linked to the complex of ugpC + L3078_13045 [ganQ] + L3078_13050 [ganP] + L3078_13055 [cycB] (relation type not given).
* L-Valine/L-Leucine/L-Isoleucine is linked to the complex of L3078_10110 [livF]/L3078_11840 [livF] + L3078_11835 [livG] + L3078_11830 [livM] + L3078_11825 [livH] + L3078_11820 [livK]/L3078_20050 [livK] (relation type not given).
* Melibiose/Raffinose/Isomaltotriose is linked to the complex of ugpC + L3078_01835 [msmG] group (L3078_01835 [msmG], L3078_18085 [msmG], L3078_32835 [msmG], L3078_35165 [msmG]) + L3078_01840 [msmF] group (L3078_01840 [msmF], L3078_18080 [msmF], L3078_32830 [msmF], L3078_35160 [msmF]) + L3078_01830 [msmE] group (L3078_01830 [msmE], L3078_18075 [msmE], L3078_32825 [msmE], L3078_35155 [msmE]) (relation type not given).
* Mannitol/D-Sorbitol is linked to the complex of ugpC + L3078_11060 [smoG] + L3078_11055 [smoF] + L3078_11050 [smoE] (relation type not given).
* D-Methionine is linked to the complex of L3078_08865 [metN] + L3078_08860 [metI] + L3078_08855 [metQ] (relation type not given).
* Urea is linked to the complex of urtE + urtD + urtC + urtB + urtA/L3078_14700 [urtA] (relation type not given).
* Sucrose/Maltose/alpha,alpha-Trehalose is linked to the complex of L3078_18155 [aglE]/L3078_26400 [aglE]/L3078_42595 [aglE] + ugpC + L3078_18165 [aglG]/L3078_42605 [aglG] + L3078_18160 [aglF]/L3078_42600 [aglF] (relation type not given).
* Digalacturonate is linked to the complex of L3078_41605 [aguG] + L3078_41600 [aguF] + L3078_41595 [aguE] (relation type not given).
* Aldotetraouronic acid is linked to the complex of L3078_10780 [lplC]/L3078_32795 [lplC] + L3078_10785 [lplB]/L3078_32790 [lplB] + L3078_10775 [lplA]/L3078_32785 [lplA] (relation type not given).
* Oligopeptide is linked to the complex of L3078_30085 [oppF] + L3078_30080 [oppD] + L3078_30075 [oppC] + L3078_30070 [oppB] + L3078_30065 [oppA] (relation type not given).
* alpha,alpha-Trehalose/Maltose is linked to L3078_42585 [thuE] (relation type not given).
* N-Acetyl-D-glucosamine is linked to the complex of L3078_35080 [ngcG] + L3078_35075 [ngcF] + ngcE (relation type not given).
* Cellobiose is linked to the complex of ugpC + L3078_16975 [cebG]/L3078_38540 [cebG] + L3078_16970 [cebF]/L3078_38545 [cebF] + L3078_16965 [cebE]/L3078_38550 [cebE] (relation type not given).
* Chitobiose is linked to the complex of L3078_06755 [chiG] + L3078_06750 [chiF] + L3078_06745 [chiE] (relation type not given).
* alpha-1,5-L-Arabinobiose/alpha-1,5-L-Arabinotriose/alpha-1,5-L-Arabinotetraose is linked to ugpC (relation type not given).
* Chitobiose is linked to the complex of L3078_17935 [dasC]/L3078_30675 [dasC] + L3078_17940 [dasB]/L3078_30670 [dasB] + L3078_17945 [dasA]/L3078_30665 [dasA] + ugpC (relation type not given).
* Xylobiose is linked to the complex of L3078_28405 [bxlG] + L3078_28410 [bxlF] + L3078_28415 [bxlE] (relation type not given).
* Coelichelin/Fe-enterobactin is linked to the complex of L3078_16860 [desE]/L3078_02385 [fagD]/L3078_24690 [fagD] + L3078_02370 [fepD]/L3078_10335 [fepD]/L3078_24705 [fepD] + L3078_02360 [fepC]/L3078_10325 [fepC]/L3078_24695 [fepC] + L3078_02365 [fepG]/L3078_10330 [fepG]/L3078_24700 [fepG] (relation type not given).
* Fe(III)hydroxamate is linked to the complex of L3078_06140 [fhuD] + L3078_06135 [fhuB] + L3078_06145 [fhuC] (relation type not given).
* D-Glucose/D-Mannose is linked to ugpC (relation type not given).
* Adenosine/Inosine/Uridine is linked to the complex of L3078_09485 [bmpA] group (L3078_09485 [bmpA], L3078_29115 [bmpA], L3078_29120 [bmpA], L3078_34770 [bmpA]) + L3078_09500 [nupC]/L3078_29135 [nupC]/L3078_34785 [nupC] + L3078_09490 [nupA]/L3078_29125 [nupA]/L3078_34775 [nupA] + L3078_09495 [nupB]/L3078_29130 [nupB]/L3078_34780 [nupB] (relation type not given).
* Zinc cation is linked to the complex of L3078_15080 [znuC] + L3078_15085 [znuB] + L3078_15075 [znuA] (relation type not given).
* D-Xylose is linked to the complex of L3078_24390 [xylG]/L3078_35095 [xylG] + L3078_24385 [xylH]/L3078_35100 [xylH] + L3078_24395 [xylF]/L3078_25485 [xylF]/L3078_35090 [xylF] (relation type not given).
* AI-2/D-Ribose/D-Xylose is linked to the complex of L3078_01230 [rbsA] group (L3078_01230 [rbsA], L3078_06200 [rbsA], L3078_06675 [rbsA], L3078_16420 [rbsA], L3078_38025 [rbsA], L3078_41125 [rbsA]) + L3078_01235 [rbsC] group (L3078_01235 [rbsC], L3078_06190 [rbsC], L3078_06195 [rbsC], L3078_06670 [rbsC], L3078_16425 [rbsB], L3078_38030 [rbsC], L3078_41120 [rbsC]) + L3078_01225 [rbsB] group (L3078_01225 [rbsB], L3078_01455 [rbsB], L3078_03160 [rbsB], L3078_06185 [rbsB], L3078_06665 [rbsB], L3078_16425 [rbsB], L3078_18550 [rbsB], L3078_38035 [rbsB], L3078_40395 [rbsB], L3078_41130 [rbsB]) (relation type not given).
* D-Galactofuranose is linked to the complex of L3078_14250 [ytfQ] + L3078_14240 [ytfR] + yjfF/L3078_14235 [ytfT] (relation type not given).
* Cobalt ion is linked to the complex of cbiQ + L3078_03110 [cbiM]/L3078_19215 [cbiM] + L3078_03125 [cbiO]/L3078_19205 [cbiO] + L3078_03115 [cbiN] (relation type not given).
* Nickel is linked to the complex of cbiQ + L3078_03110 [cbiM]/L3078_19215 [cbiM] + L3078_03125 [cbiO]/L3078_19205 [cbiO] (relation type not given).
* Biotin is linked to L3078_15845 [bioY] (relation type not given).
* D-Fructose is linked to the complex of L3078_42865 [frcA] + L3078_42870 [frcC] + L3078_42875 [frcB] (relation type not given).
* D-Rhamnose is linked to the complex of L3078_40900 [rhaT] + L3078_40910 [rhaQ] + L3078_40905 [rhaP] + rhaS (relation type not given).
* Biotin is linked to the complex of L3078_13785 [ecfT] + L3078_15845 [bioY] (relation type not given).

[Genes]
* L3078_01225: substrate-binding domain-containing protein [K10439]
* L3078_01230: sugar ABC transporter ATP-binding protein [K10441; EC 7.5.2.7]
* L3078_01235: ABC transporter permease [K10440]
* L3078_01455: substrate-binding domain-containing protein [K10439]
* L3078_01790: ABC transporter permease [K15552]
* L3078_01795: ABC transporter substrate-binding protein [K15551]
* L3078_01800: ABC transporter ATP-binding protein [K10831; EC 7.6.2.7]
* L3078_01830: extracellular solute-binding protein [K10117]
* L3078_01835: carbohydrate ABC transporter permease [K10119]
* L3078_01840: sugar ABC transporter permease [K10118]
* L3078_02360: ABC transporter ATP-binding protein [K23188; EC 7.2.2.17, 7.2.2.-]
* L3078_02365: iron ABC transporter permease [K23187]
* L3078_02370: iron ABC transporter permease [K23186]
* L3078_02385: iron-siderophore ABC transporter substrate-binding protein [K25286]
* L3078_03110: energy-coupling factor ABC transporter permease [K02007]
* L3078_03115: energy-coupling factor ABC transporter substrate-binding protein [K02009]
* cbiQ (L3078_03120): cobalt ECF transporter T component CbiQ [K02008]
* L3078_03125: ATP-binding cassette domain-containing protein [K02006]
* L3078_03160: sugar ABC transporter substrate-binding protein [K10439]
* L3078_05545: ABC transporter substrate-binding protein [K05845]
* L3078_05550: ABC transporter permease [K05846]
* L3078_05555: ABC transporter permease subunit [K05846]
* L3078_05560: ATP-binding cassette domain-containing protein [K05847; EC 7.6.2.9]
* L3078_06135: iron ABC transporter permease [K23228]
* L3078_06140: iron-siderophore ABC transporter substrate-binding protein [K23227]
* L3078_06145: ABC transporter ATP-binding protein [K10829; EC 7.2.2.16]
* L3078_06185: substrate-binding domain-containing protein [K10439]
* L3078_06190: ABC transporter permease [K10440]
* L3078_06195: ABC transporter permease [K10440]
* L3078_06200: sugar ABC transporter ATP-binding protein [K10441; EC 7.5.2.7]
* L3078_06345: ATP-binding cassette domain-containing protein [K15555; EC 7.6.2.14]
* L3078_06665: substrate-binding domain-containing protein [K10439]
* L3078_06670: ABC transporter permease [K10440]
* L3078_06675: sugar ABC transporter ATP-binding protein [K10441; EC 7.5.2.7]
* L3078_06745: extracellular solute-binding protein [K17244]
* L3078_06750: sugar ABC transporter permease [K17245]
* L3078_06755: carbohydrate ABC transporter permease [K17246]
* L3078_08855: MetQ/NlpA family ABC transporter substrate-binding protein [K02073]
* L3078_08860: ABC transporter permease [K02072]
* L3078_08865: ATP-binding cassette domain-containing protein [K02071]
* L3078_09190: ABC transporter permease/substrate binding protein [K02001, K02002]
* L3078_09195: betaine/proline/choline family ABC transporter ATP-binding protein [K02000; EC 7.6.2.9]
* L3078_09485: BMP family ABC transporter substrate-binding protein [K07335]
* L3078_09490: ABC transporter ATP-binding protein [K23537]
* L3078_09495: ABC transporter permease [K23535]
* L3078_09500: ABC transporter permease [K23536]
* L3078_10110: ATP-binding cassette domain-containing protein [K01996]
* L3078_10325: ABC transporter ATP-binding protein [K23188; EC 7.2.2.17, 7.2.2.-]
* L3078_10330: iron chelate uptake ABC transporter family permease subunit [K23187]
* L3078_10335: iron ABC transporter permease [K23186]
* L3078_10775: extracellular solute-binding protein [K17318]
* L3078_10780: carbohydrate ABC transporter permease [K17320]
* L3078_10785: ABC transporter permease subunit [K17319]
* L3078_11050: sugar ABC transporter substrate-binding protein [K10227]
* L3078_11055: sugar ABC transporter permease [K10228]
* L3078_11060: carbohydrate ABC transporter permease [K10229]
* L3078_11820: branched-chain amino acid ABC transporter substrate-binding protein [K01999]
* L3078_11825: branched-chain amino acid ABC transporter permease [K01997]
* L3078_11830: branched-chain amino acid ABC transporter permease [K01998]
* L3078_11835: ABC transporter ATP-binding protein [K01995]
* L3078_11840: ABC transporter ATP-binding protein [K01996]
* L3078_13045: ABC transporter permease subunit [K15772]
* L3078_13050: sugar ABC transporter permease [K15771]
* L3078_13055: extracellular solute-binding protein [K15770]
* L3078_13160: ATP-binding cassette domain-containing protein [K18232]
* L3078_13165: ABC transporter permease [K18233]
* L3078_13785: energy-coupling factor transporter transmembrane protein EcfT [K16785]
* yjfF (L3078_14230): sugar ABC transporter permease YjfF [K23509]
* L3078_14235: ABC transporter permease [K23509]
* L3078_14240: ATP-binding cassette domain-containing protein [K10820; EC 7.5.2.9]
* L3078_14250: ABC transporter substrate-binding protein [K23508]
* L3078_14275: sugar-binding protein [K10546]
* L3078_14280: sugar ABC transporter ATP-binding protein [K10548; EC 7.5.2.-]
* L3078_14285: sugar ABC transporter permease [K10547]
* urtE (L3078_14670): urea ABC transporter ATP-binding subunit UrtE [K11963]
* urtD (L3078_14675): urea ABC transporter ATP-binding protein UrtD [K11962]
* urtC (L3078_14680): urea ABC transporter permease subunit UrtC [K11961]
* urtB (L3078_14685): urea ABC transporter permease subunit UrtB [K11960]
* urtA (L3078_14690): urea ABC transporter substrate-binding protein [K11959]
* L3078_14700: substrate-binding domain-containing protein [K11959]
* L3078_14710: amino acid ABC transporter permease [K10007]
* L3078_14715: amino acid ABC transporter permease [K10006]
* L3078_14720: glutamate ABC transporter substrate-binding protein [K10005]
* L3078_14725: amino acid ABC transporter ATP-binding protein [K10008; EC 7.4.2.1]
* L3078_14730: glutamate ABC transporter substrate-binding protein [K10005]
* L3078_14800: ABC transporter ATP-binding protein/permease [K18887]
* L3078_14805: ABC transporter ATP-binding protein/permease [K18888]
* L3078_15075: metal ABC transporter substrate-binding protein [K09815]
* L3078_15080: ATP-binding cassette domain-containing protein [K09817; EC 7.2.2.20]
* L3078_15085: metal ABC transporter permease [K09816]
* L3078_15845: biotin transporter BioY [K03523]
* L3078_15855: ABC transporter substrate-binding protein [K15553]
* L3078_15860: ABC transporter permease [K15554]
* L3078_15865: ABC transporter ATP-binding protein [K15555; EC 7.6.2.14]
* L3078_16420: sugar ABC transporter ATP-binding protein [K10441; EC 7.5.2.7]
* L3078_16425: substrate-binding domain-containing protein [K10439, K10440]
* rbsD (L3078_16435): D-ribose pyranase [K06726; EC 5.4.99.62]
* L3078_16475: extracellular solute-binding protein [K02012]
* L3078_16480: iron ABC transporter permease [K02011]
* L3078_16485: ABC transporter ATP-binding protein [K02010; EC 7.2.2.7]
* L3078_16860: ABC transporter substrate-binding protein [K25287]
* L3078_16965: ABC transporter substrate-binding protein [K10240]
* L3078_16970: sugar ABC transporter permease [K10241]
* L3078_16975: carbohydrate ABC transporter permease [K10242]
* L3078_17935: carbohydrate ABC transporter permease [K17331]
* L3078_17940: sugar ABC transporter permease [K17330]
* L3078_17945: extracellular solute-binding protein [K17329]
* L3078_18075: extracellular solute-binding protein [K10117]
* L3078_18080: sugar ABC transporter permease [K10118]
* L3078_18085: carbohydrate ABC transporter permease [K10119]
* ftsX (L3078_18115): permease-like cell division protein FtsX [K09811]
* ftsE (L3078_18120): cell division ATP-binding protein FtsE [K09812]
* L3078_18155: ABC transporter substrate-binding protein [K10232]
* L3078_18160: sugar ABC transporter permease [K10233]
* L3078_18165: carbohydrate ABC transporter permease [K10234]
* L3078_18260: ABC transporter permease [K09692]
* L3078_18265: ABC transporter ATP-binding protein [K09693; EC 7.5.2.4]
* L3078_18550: sugar ABC transporter substrate-binding protein [K10439]
* L3078_19205: energy-coupling factor ABC transporter ATP-binding protein [K02006]
* cbiQ (L3078_19210): cobalt ECF transporter T component CbiQ [K02008]
* L3078_19215: energy-coupling factor ABC transporter permease [K02007]
* L3078_20050: ABC transporter substrate-binding protein [K01999]
* ugpC (L3078_20950): sn-glycerol-3-phosphate ABC transporter ATP-binding protein UgpC [K10112; EC 7.5.2.-]
* pstB (L3078_21480): phosphate ABC transporter ATP-binding protein PstB [K02036; EC 7.3.2.1]
* pstA (L3078_21485): phosphate ABC transporter permease PstA [K02038]
* pstC (L3078_21490): phosphate ABC transporter permease subunit PstC [K02037]
* pstS (L3078_21495): phosphate ABC transporter substrate-binding protein PstS [K02040]
* cydD (L3078_22670): thiol reductant ABC exporter subunit CydD [K16014]
* L3078_24195: amino acid ABC transporter ATP-binding protein [K23060; EC 7.4.2.1]
* L3078_24385: sugar ABC transporter permease [K10544]
* L3078_24390: ATP-binding cassette domain-containing protein [K10545; EC 7.5.2.10]
* L3078_24395: substrate-binding domain-containing protein [K10543]
* L3078_24450: sugar-binding protein [K10546]
* L3078_24670: ABC transporter ATP-binding protein [K02010; EC 7.2.2.7]
* L3078_24675: iron ABC transporter permease [K02011]
* L3078_24680: iron ABC transporter substrate-binding protein [K02012]
* L3078_24690: iron-siderophore ABC transporter substrate-binding protein [K25286]
* L3078_24695: ABC transporter ATP-binding protein [K23188; EC 7.2.2.17, 7.2.2.-]
* L3078_24700: iron ABC transporter permease [K23187]
* L3078_24705: iron ABC transporter permease [K23186]
* L3078_25485: substrate-binding domain-containing protein [K10543]
* L3078_25765: substrate-binding domain-containing protein [K02040]
* L3078_26400: extracellular solute-binding protein [K10232]
* L3078_27605: ABC transporter ATP-binding protein [K15555; EC 7.6.2.14]
* L3078_27610: ABC transporter permease [K15554]
* L3078_27615: ABC transporter substrate-binding protein [K15553]
* L3078_28405: carbohydrate ABC transporter permease [K17328]
* L3078_28410: sugar ABC transporter permease [K17327]
* L3078_28415: extracellular solute-binding protein [K17326]
* L3078_29115: BMP family ABC transporter substrate-binding protein [K07335]
* L3078_29120: BMP family ABC transporter substrate-binding protein [K07335]
* L3078_29125: ABC transporter ATP-binding protein [K23537]
* L3078_29130: ABC transporter permease [K23535]
* L3078_29135: ABC transporter permease [K23536]
* L3078_30065: ABC transporter substrate-binding protein [K15580]
* L3078_30070: ABC transporter permease [K15581]
* L3078_30075: ABC transporter permease [K15582]
* L3078_30080: ABC transporter ATP-binding protein [K15583]
* L3078_30085: dipeptide ABC transporter ATP-binding protein [K10823]
* L3078_30665: extracellular solute-binding protein [K17329]
* L3078_30670: sugar ABC transporter permease [K17330]
* L3078_30675: carbohydrate ABC transporter permease [K17331]
* L3078_32605: thiamine ABC transporter substrate-binding protein [K02064]
* L3078_32610: iron ABC transporter permease [K02063]
* L3078_32615: ABC transporter ATP-binding protein [K02062; EC 7.6.2.15]
* L3078_32665: spermidine/putrescine ABC transporter substrate-binding protein [K11069]
* L3078_32715: spermidine/putrescine ABC transporter substrate-binding protein [K11069]
* L3078_32720: ABC transporter ATP-binding protein [K11072; EC 7.6.2.11]
* L3078_32725: ABC transporter permease [K11071]
* L3078_32730: ABC transporter permease [K11070]
* L3078_32785: extracellular solute-binding protein [K17318]
* L3078_32790: ABC transporter permease subunit [K17319]
* L3078_32795: carbohydrate ABC transporter permease [K17320]
* L3078_32825: extracellular solute-binding protein [K10117]
* L3078_32830: sugar ABC transporter permease [K10118]
* L3078_32835: carbohydrate ABC transporter permease [K10119]
* L3078_33275: amino acid ABC transporter permease [K10007]
* L3078_33280: amino acid ABC transporter permease [K10006]
* L3078_33285: glutamate ABC transporter substrate-binding protein [K10005]
* L3078_33290: amino acid ABC transporter ATP-binding protein [K10008; EC 7.4.2.1]
* L3078_34770: BMP family ABC transporter substrate-binding protein [K07335]
* L3078_34775: ABC transporter ATP-binding protein [K23537]
* L3078_34780: ABC transporter permease [K23535]
* L3078_34785: ABC transporter permease [K23536]
* ngcE (L3078_35070): N-acetylglucosamine/diacetylchitobiose ABC transporter substrate-binding protein [K10200]
* L3078_35075: sugar ABC transporter permease [K10201]
* L3078_35080: carbohydrate ABC transporter permease [K10202]
* L3078_35090: substrate-binding domain-containing protein [K10543]
* L3078_35095: ATP-binding cassette domain-containing protein [K10545; EC 7.5.2.10]
* L3078_35100: sugar ABC transporter permease [K10544]
* L3078_35155: ABC transporter substrate-binding protein [K10117]
* L3078_35160: sugar ABC transporter permease [K10118]
* L3078_35165: carbohydrate ABC transporter permease [K10119]
* L3078_35710: ABC transporter permease [K15554]
* L3078_35715: ABC transporter ATP-binding protein [K15555; EC 7.6.2.14]
* L3078_35720: aliphatic sulfonate ABC transporter substrate-binding protein [K15553]
* L3078_36470: ABC transporter ATP-binding protein [K02017; EC 7.3.2.5]
* modB (L3078_36475): molybdate ABC transporter permease subunit [K02018]
* modA (L3078_36480): molybdate ABC transporter substrate-binding protein [K02020]
* L3078_37305: amino acid ABC transporter ATP-binding protein [K10008; EC 7.4.2.1]
* L3078_38025: sugar ABC transporter ATP-binding protein [K10441; EC 7.5.2.7]
* L3078_38030: ABC transporter permease [K10440]
* L3078_38035: substrate-binding domain-containing protein [K10439]
* L3078_38540: carbohydrate ABC transporter permease [K10242]
* L3078_38545: sugar ABC transporter permease [K10241]
* L3078_38550: ABC transporter substrate-binding protein [K10240]
* L3078_39000: ABC transporter permease [K09692]
* L3078_39005: ABC transporter ATP-binding protein [K09693; EC 7.5.2.4]
* L3078_40395: sugar ABC transporter substrate-binding protein [K10439]
* L3078_40900: sugar ABC transporter ATP-binding protein [K10562; EC 7.5.2.-]
* L3078_40905: ABC transporter permease [K10560]
* L3078_40910: ABC transporter permease [K10561]
* rhaS (L3078_40915): rhamnose ABC transporter substrate-binding protein [K10559]
* L3078_41120: ABC transporter permease [K10440]
* L3078_41125: sugar ABC transporter ATP-binding protein [K10441; EC 7.5.2.7]
* L3078_41130: sugar ABC transporter substrate-binding protein [K10439]
* L3078_41595: extracellular solute-binding protein [K17241]
* L3078_41600: sugar ABC transporter permease [K17242]
* L3078_41605: carbohydrate ABC transporter permease [K17243]
* L3078_42100: ATP-binding cassette domain-containing protein [K18230]
* L3078_42325: glycine betaine/L-proline ABC transporter ATP-binding protein [K02000; EC 7.6.2.9]
* L3078_42330: ABC transporter permease subunit [K02001]
* L3078_42335: ABC transporter substrate-binding protein [K02002]
* L3078_42585: ABC transporter substrate-binding protein [K10236]
* L3078_42595: ABC transporter substrate-binding protein [K10232]
* L3078_42600: sugar ABC transporter permease [K10233]
* L3078_42605: carbohydrate ABC transporter permease [K10234]
* L3078_42865: ATP-binding cassette domain-containing protein [K10554]
* L3078_42870: ABC transporter permease [K10553]
* L3078_42875: sugar ABC transporter substrate-binding protein [K10552]
* L3078_43370: ABC transporter ATP-binding protein [K02010; EC 7.2.2.7]
* L3078_43375: iron ABC transporter permease [K02011]
* L3078_43380: iron ABC transporter substrate-binding protein [K02012]

[Compounds on the reference map, across all species]
Orthophosphate; L-Glutamate; D-Glucose; Heme; Manganese; Glycine; Zinc cation; L-Alanine; L-Lysine; L-Aspartate; Glutathione; Sulfate; L-Arginine; L-Glutamine; L-Serine; Copper; L-Ornithine; L-Phenylalanine; Urea; Nitrite; Sucrose; sn-Glycerol 3-phosphate; D-Fructose; Oligopeptide; Dipeptide; Choline; Glycerol; Biotin; D-Ribose; L-Leucine; Putrescine; L-Histidine; myo-Inositol; N-Acetyl-D-glucosamine; L-Proline; L-Amino acid; D-Mannose; Cobalt ion; D-Xylose; L-Valine; Cellobiose; L-Threonine; Maltose; Adenosine; Lactose; Nitrate; Taurine; Riboflavin; L-Arabinose; HCO3-; Nickel; Inosine; Uridine; Spermidine; Thiosulfate; Deoxyguanosine; D-Galacturonate; Lipopolysaccharide; Thiamine; Xylitol; Guanosine; Mannitol; L-Isoleucine; 5-Aminolevulinate; Pectate; Cytidine; Carnitine; L-Cystine; Raffinose; Erythritol; Deoxyuridine; Deoxyadenosine; Betaine; D-Sorbitol; D-Methionine; Phospholipid; Deoxycytidine; Choline sulfate; Cyclomaltodextrin; alpha,alpha-Trehalose; Orthophosphoric monoester; Hydroxyproline; Inositol 1-phosphate; 4-Trimethylammoniobutanoate; 4-Amino-5-hydroxymethyl-2-methylpyrimidine; Sodium cation; Cyanate; D-Allose; Phthalate; Xylobiose; Bacitracin; Chitobiose; Nopaline; D-Rhamnose; Xanthosine; Lipoprotein; Maltotriose; Maltodextrin; Oleandomycin; Isomaltotriose; Digalacturonate; 2-Aminoethylphosphonate; Galactose oligosaccharide; Methyl beta-D-galactoside; (E)-4-(Trimethylammonio)but-2-enoate; Octopine; Ciprofloxacin; Melibiose; Deoxyinosine; Vitamin B12; Fe(III)hydroxamate; Fe(III)dicitrate; Fe-enterobactin; Molybdate; Norfloxacin; Capsular polysaccharide; Lipo-oligosaccharide; Teichoic acid; Hemine; Sparfloxacin; Moxifloxacin; Polymyxin B; Colistin sulfate; Fe2+; Fe3+; Alkanesulfonate; Coelichelin; AI-2; Mannopine; Nickel(2+); N-Formyl-4-amino-5-aminomethyl-2-methylpyrimidine; alpha-1,5-L-Arabinobiose; alpha-1,5-L-Arabinotriose; alpha-1,5-L-Arabinotetraose; Aldotetraouronic acid; Tungstate; D-Galactofuranose; S-Methyl-L-cysteine; Maltotetraose
